MapMan bin: External stimuli response > pathogen > effector-triggered immunity (ETI) network > EDS1-PAD4/SAG101 signalling heterodimers > component EDS1
Species: Olea europaea
Database: MapMan bin assignment (PLAZA 5.0)
Identifier: 26.9.2.4.1
Parent bin: External stimuli response > pathogen > effector-triggered immunity (ETI) network > EDS1-PAD4/SAG101 signalling heterodimers

Genes assigned to this bin (2):
- Oeu008233.1
- Oeu045354.1
